Arginine and proline metabolism in Levyella massiliensis 9403326
Subsystem of EMBL GEMs Levyella massiliensis 9403326, a genome-scale metabolic model of Levyella massiliensis 9403326. It holds 4 reactions and 2 genes.
The model file names no subsystems; reactions are grouped by the subsystem or pathway that their identifiers have in BiGG, VMH, KEGG or MetaCyc, so a group may be only a fragment of its pathway.

1. Arginine decarboxylase (ARGDC), EC 4.1.1.19
   L-Arginine + H+ -> Agmatine + CO2  (cytosol)
   Genes: WP_019189768.1

2. Ornithine carbamoyltransferase (OCBT), EC 2.1.3.3
   Carbamoyl phosphate + Ornithine <-> L-Citrulline + H+ + Phosphate  (cytosol)
   Genes: WP_019189936.1

3. Ornithine cyclodeaminase (ORNCD), EC 4.3.1.12
   Ornithine -> Ammonium + L-Proline  (cytosol)

4. Ornithine Decarboxylase (ORNDC), EC 4.1.1.17
   H+ + Ornithine -> CO2 + Putrescine  (cytosol)
   Genes: WP_019189768.1